Organism: Acer truncatum
Source: MapMan bin assignment (PLAZA 5.0)

Genes assigned to this bin (1):
- Atru.chr13.344

MapMan bin: Cell wall organisation > pectin > rhamnogalacturonan I > modification and degradation > rhamnogalacturonan-I galactose oxidase (RUBY)
Identifier: 21.3.2.2.1
Parent bin: Cell wall organisation > pectin > rhamnogalacturonan I > modification and degradation
